Organism: Colletotrichum chlorophyti. Proteins placed by automatic annotation (unreviewed entries).

Member: thymidylate synthase (EC 2.1.1.45). Genes: CCHL11_06841 (A0A1Q8S958)
  dUMP + (6R)-5,10-methylene-5,6,7,8-tetrahydrofolate = 7,8-dihydrofolate + dTMP [RHEA:12104]

Pathway: dTTP biosynthesis (pyrimidine metabolism) in Colletotrichum chlorophyti.
